Organism: Physcomitrium patens
Source: MapMan bin assignment (MapMan store resource 542)

Genes assigned to this bin (2):
- pp3c16_18870v3.1
- pp3c6_7780v3.1

MapMan bin: Protein translocation > chloroplast > inner envelope TIC translocation system > regulatory factor (Tic22)
Identifier: 23.1.3.6
Parent bin: Protein translocation > chloroplast > inner envelope TIC translocation system
